N(7)-methylguanine-tRNA biosynthesis in Thalassotalea mangrovi

Class: tRNA modification. Proteins placed by automatic annotation (unreviewed entries).

Member: tRNA (guanine(46)-N(7))-methyltransferase (EC 2.1.1.33). Genes: trmB (E8M12_06860, A0A4U1B6A6)
  guanosine(46) in tRNA + S-adenosyl-L-methionine = N(7)-methylguanosine(46) in tRNA + S-adenosyl-L-homocysteine [RHEA:42708]
